# Cyanobacterium stanieri PCC 7202

Carbohydrate-active enzymes of this genome, by CAZy family (locus or protein name [GenBank protein]).
Taxonomy ID: 292563
Lineage: cellular organisms; Bacteria; Bacillati; Cyanobacteriota/Melainabacteria group; Cyanobacteriota; Cyanophyceae; Oscillatoriophycideae; Chroococcales; Geminocystaceae; Cyanobacterium; Cyanobacterium stanieri
Glycoside Hydrolases (GH) in 15 proteins; GlycosylTransferases (GT) in 57 proteins; Carbohydrate Esterases (CE) in 3 proteins; Carbohydrate-Binding Modules (CBM) in 2 proteins

GH3 (1): Cyast_0331 [AFZ46311.1]
GH13 (2): Cyast_0150 [AFZ46133.1]; Cyast_2524 [AFZ48467.1]
GH23 (1): Cyast_2838 [AFZ48778.1]
GH38 (1): Cyast_2623 [AFZ48566.1]
GH57 (3): Cyast_1163 [AFZ47130.1]; Cyast_1143 [AFZ47110.1]; Cyast_R0051 [AFZ48786.1]
GH77 (1): Cyast_0825 [AFZ46797.1]
GH102 (1): Cyast_2461 [AFZ48405.1]
GH104 (1): Cyast_0611 [AFZ46588.1]
GH116 (1): Cyast_1832 [AFZ47788.1]
GH176 (1): Cyast_2380 [AFZ48326.1]
GT2 (19): Cyast_0349 [AFZ46329.1]; Cyast_0455 [AFZ46435.1]; Cyast_0573 [AFZ46551.1]; Cyast_0880 [AFZ46852.1]; Cyast_1140 [AFZ47107.1]; Cyast_1339 [AFZ47304.1]; Cyast_1484 [AFZ47447.1]; Cyast_1508 [AFZ47470.1]; Cyast_1512 [AFZ47474.1]; Cyast_1594 [AFZ47555.1]; Cyast_1900 [AFZ47855.1]; Cyast_2033 [AFZ47983.1]; Cyast_2467 [AFZ48411.1]; Cyast_2731 (fragment) [AFZ48673.1]; Cyast_0313 [AFZ46293.1]; Cyast_0316 [AFZ46296.1]; Cyast_0715 [AFZ46689.1]; Cyast_1881 [AFZ47836.1]; Cyast_1980 [AFZ47933.1]
GT2+GT2+GT4 (1): Cyast_2065 [AFZ48015.1]
GT4 (19): Cyast_0123 [AFZ46106.1]; Cyast_0348 [AFZ46328.1]; Cyast_0542 [AFZ46521.1]; Cyast_0543 [AFZ46522.1]; Cyast_0716 [AFZ46690.1]; Cyast_0953 [AFZ46925.1]; Cyast_1157 [AFZ47124.1]; Cyast_1158 [AFZ47125.1]; Cyast_1336 [AFZ47301.1]; Cyast_1570 [AFZ47531.1]; Cyast_1678 [AFZ47637.1]; Cyast_1715 [AFZ47671.1]; Cyast_1954 [AFZ47907.1]; Cyast_1989 [AFZ47942.1]; Cyast_2381 [AFZ48327.1]; Cyast_0068 [AFZ46052.1]; Cyast_1791 [AFZ47747.1]; Cyast_1976 [AFZ47929.1]; Cyast_2678 [AFZ48621.1]
GT5 (2): Cyast_2401 [AFZ48347.1]; Cyast_0208 [AFZ46190.1]
GT9 (1): Cyast_1188 [AFZ47154.1]
GT19 (1): Cyast_0868 [AFZ46840.1]
GT20 (1): Cyast_1693 [AFZ47651.1]
GT26 (1): Cyast_1576 [AFZ47537.1]
GT28 (1): Cyast_0572 [AFZ46550.1]
GT35 (1): Cyast_2859 [AFZ48799.1]
GT41 (2): Cyast_2717 [AFZ48660.1]; Cyast_2716 [AFZ48659.1]
GT51 (2): Cyast_0217 [AFZ46199.1]; Cyast_0842 [AFZ46814.1]
GT119 (1): Cyast_1532 [AFZ47493.1]
GT121 (1): Cyast_0956 [AFZ46928.1]
GTnc (3): Cyast_0124 [AFZ46107.1]; Cyast_0813 [AFZ46785.1]; Cyast_2701 [AFZ48644.1]
CE4 (1): Cyast_0187 [AFZ46169.1]
CE9 (1): Cyast_2804 [AFZ48746.1]
CE11 (1): Cyast_2618 [AFZ48561.1]
CBM48+GH13 (2): Cyast_0985 [AFZ46957.1]; Cyast_1775 [AFZ47731.1]